Organism: Coleophoma cylindrospora. Proteins placed by automatic annotation (unreviewed entries).

Other members. Genes: BP6252_06234 (A0A3D8RLW9), BP6252_06351 (A0A3D8RMD1), BP6252_01355 (A0A3D8SSL9)

Pathway: protein sumoylation (protein modification) in Coleophoma cylindrospora.
